Folate biosynthesis in Coxiella-like endosymbiont of Amblyomma americanum

Genome GCF_002850495.1 (Gammaproteobacteria); 6 of 9 orthologous groups present.

- FolE, GTP cyclohydrolase I (COG0302; EC 3.5.4.16): B1F76_RS02250 (WP_039670042.1, 184 aa)
- FolB, Dihydroneopterin aldolase (COG1539; EC 4.1.2.25): B1F76_RS01275 (WP_039669906.1, 119 aa)
- FolK, 7,8-dihydro-6-hydroxymethylpterin-pyrophosphokinase (COG0801; EC 2.7.6.3): B1F76_RS01770 (WP_230206083.1, 173 aa)
- FolP, Dihydropteroate synthase (COG0294; EC 2.5.1.15): B1F76_RS02210 (WP_039670037.1, 287 aa)
- FolC, Folylpolyglutamate synthase/Dihydrofolate synthase (COG0285; EC 6.3.2.12;EC 6.3.2.17): B1F76_RS02395 (WP_039670066.1, 413 aa)
- FolA, Dihydrofolate reductase (COG0262; EC 1.5.1.3): B1F76_RS01230 (WP_256380074.1, 166 aa)
Not found in this genome: FolE2 (COG1469), NIF3 (COG0327), PhoA (COG1785)
